Organism: Allobranchiibius huperziae. Proteins placed by automatic annotation (unreviewed entries).

Sub-pathway: GDP-L-fucose from GDP-alpha-D-mannose
Step 2 of 2: GDP-L-fucose synthase (EC 1.1.1.271). Genes: fcl (HNR15_003313, A0A853DP34)
  GDP-beta-L-fucose + NADP(+) = GDP-4-dehydro-alpha-D-rhamnose + NADPH + H(+) [RHEA:18885]

Pathway: GDP-L-fucose biosynthesis via de novo pathway (nucleotide-sugar biosynthesis) in Allobranchiibius huperziae.
